# Monobactam biosynthesis - Capsulimonas corticalis
KEGG pathway ccot00261
Organism: Capsulimonas corticalis (Prokaryotes > Bacteria > Armatimonadota > Capsulimonas)
Derived from the reference map by orthology, which does not show that the pathway is active here.
Class: Metabolism > Biosynthesis of other secondary metabolites

## Reactions
  L-Aspartate => 4-Phospho-L-aspartate. ATP + L-Aspartate <=> ADP + 4-Phospho-L-aspartate (R00480, EC 2.7.2.4). Catalysed by aspartate kinase: lysC (CCAX7_53160).
  Sulfate => Adenylyl sulfate. ATP + Sulfate <=> Diphosphate + Adenylyl sulfate (R00529, EC 2.7.7.4). Catalysed by sulfate adenylyltransferase subunit 1: cysN (CCAX7_46080); sulfate adenylyltransferase subunit 2: cysD (CCAX7_46070).
  Pyruvate + L-Aspartate 4-semialdehyde => (2S,4S)-4-Hydroxy-2,3,4,5-tetrahydrodipicolinate. L-Aspartate 4-semialdehyde + Pyruvate <=> (2S,4S)-4-Hydroxy-2,3,4,5-tetrahydrodipicolinate + H2O (R10147, EC 4.3.3.7). Catalysed by 4-hydroxy-tetrahydrodipicolinate synthase: dapA (CCAX7_43220).
  (2S,4S)-4-Hydroxy-2,3,4,5-tetrahydrodipicolinate => 2,3,4,5-Tetrahydrodipicolinate. 2,3,4,5-Tetrahydrodipicolinate + NAD+ + H2O <=> (2S,4S)-4-Hydroxy-2,3,4,5-tetrahydrodipicolinate + NADH + H+ (R04198, EC 1.17.1.8). Catalysed by 4-hydroxy-tetrahydrodipicolinate reductase: CCAX7_43170.
  (2S,4S)-4-Hydroxy-2,3,4,5-tetrahydrodipicolinate => 2,3,4,5-Tetrahydrodipicolinate. 2,3,4,5-Tetrahydrodipicolinate + NADP+ + H2O <=> (2S,4S)-4-Hydroxy-2,3,4,5-tetrahydrodipicolinate + NADPH + H+ (R04199, EC 1.17.1.8). Catalysed by 4-hydroxy-tetrahydrodipicolinate reductase: CCAX7_43170.

## Other genes on the map
  asd (CCAX7_43210): aspartate-semialdehyde dehydrogenase [K00133; EC 1.2.1.11]
